A KEGG organism pathway
Organism: Campylobacter gracilis (Prokaryotes > Bacteria > Campylobacterota > Campylobacter)
The steps and any description are KEGG's general ones. This genome's genes are matched to them by orthology.

## Reactions
- Succinate <=> Fumarate. Quinone + Succinate <=> Hydroquinone + Fumarate (R02164, EC 1.3.5.1). Catalysed by succinate dehydrogenase flavoprotein subunit: frdA (CGRAC_0798); succinate dehydrogenase iron-sulfur subunit: mfrB (CGRAC_1167); succinate dehydrogenase cytochrome b subunit: mfrE (CGRAC_1166); succinate dehydrogenase iron-sulfur subunit: frdB (CGRAC_0799); succinate dehydrogenase subunit C: frdC (CGRAC_0797).
- Pyruvate => (S)-2-Acetolactate. (S)-2-Acetolactate + CO2 <=> 2 Pyruvate (R00226, EC 2.2.1.6). Catalysed by acetolactate synthase I/II/III large subunit: ilvI (CGRAC_1076), CGRAC_1923; acetolactate synthase I/III small subunit: ilvH (CGRAC_1077).
- Pyruvate => Acetyl-CoA. 2 Reduced ferredoxin + Acetyl-CoA + CO2 + 2 H+ <=> 2 Oxidized ferredoxin + Pyruvate + CoA (R01196, EC 1.2.7.1, 1.2.7.11). Catalysed by 2-oxoglutarate/2-oxoacid ferredoxin oxidoreductase subunit alpha: oorA (CGRAC_1129); 2-oxoglutarate/2-oxoacid ferredoxin oxidoreductase subunit beta: oorB (CGRAC_1130); pyruvate-ferredoxin/flavodoxin oxidoreductase: por (CGRAC_1974).
- Succinyl-CoA <=> Succinate. Succinyl-CoA + Acetate <=> Acetyl-CoA + Succinate (R10343, EC 2.8.3.18). Catalysed by succinyl-CoA:acetate CoA-transferase: CGRAC_2147.

## Compounds on the reference map, across all species
Pyruvate; Acetyl-CoA; L-Glutamate; 2-Oxoglutarate; Succinate; Succinyl-CoA; Fumarate; Methanol; Butanoyl-CoA; Acetoacetate; Acetone; Succinate semialdehyde; Butanoic acid; Acetoacetyl-CoA; 4-Aminobutanoate; (S)-3-Hydroxy-3-methylglutaryl-CoA; (R)-Malate; Diacetyl; (R)-Acetoin; Crotonoyl-CoA; 4-Hydroxybutanoic acid; (R)-3-Hydroxybutanoate; (S)-3-Hydroxybutanoyl-CoA; Maleic acid; Butanal; (S)-Acetoin; Propan-2-ol; Vinylacetyl-CoA; Glutaconyl-1-CoA; Butanoylphosphate; 2-Hydroxyglutarate; (R,R)-Butane-2,3-diol; (S,S)-Butane-2,3-diol; 2-Hydroxyglutaryl-CoA; (R)-3-Hydroxybutanoyl-CoA; (R)-3-((R)-3-Hydroxybutanoyloxy)butanoate; (S)-2-Acetolactate; 1-Butanol; Poly-beta-hydroxybutyrate; 3-Butynoate; 3-Butyn-1-al; 3-Butyn-1-ol; 4-Hydroxybutyryl-CoA; Methyl acetate; meso-2,3-Butanediol; Propane; Butane

The pathway described above: Butanoate metabolism - Campylobacter gracilis
KEGG pathway cgra00650
Class: Metabolism > Carbohydrate metabolism

## Related pathways
- Glycolysis / Gluconeogenesis; Citrate cycle (TCA cycle); Alanine, aspartate and glutamate metabolism; Arginine and proline metabolism; Pyruvate metabolism; Vitamin B6 metabolism
